Phytohormone action > brassinosteroid > perception and signal transduction > receptor complex > signalling protein kinase (BSK)
Brachypodium distachyon, MapMan bin assignment (PLAZA 5.0)

Identifier: 11.3.2.1.4
Parent bin: Phytohormone action > brassinosteroid > perception and signal transduction > receptor complex

Genes assigned to this bin (6):
- LOC100824432 (serine/threonine-protein kinase BSK1-2)
- LOC100826009 (serine/threonine-protein kinase BSK5)
- LOC100828308 (serine/threonine-protein kinase BSK1-2)
- LOC100832106 (probable serine/threonine-protein kinase BSK3)
- LOC100832569 (serine/threonine-protein kinase BSK2)
- LOC100836465 (probable serine/threonine-protein kinase BSK3)
